A KEGG organism pathway
Organism: Capra hircus (goat) (Eukaryotes > Animals > Mammals > Artiodactyla)
Genes are placed on KEGG's reference pathway by orthology. The organism may not use every step.

[Interactions and regulation (reference wiring, genes placed by orthology)]
PTPN1 group (PTPN1, PTPN11, PTPRF, 102169118 [PTPN11]) inhibits INSR.
PTPN1 group inhibits IRS1 by dephosphorylation.
INSR activates IRS1 by phosphorylation.
IRS1 activates PIK3CA group (PIK3CA, PIK3CD, PIK3CB, PIK3R2, PIK3R3, PIK3R1).
PIK3CA group activates PRKCZ.
INS indirectly activates RPS6KA2 group (RPS6KA2, RPS6KA3, RPS6KA1, RPS6KA6, 102179926 [RPS6KA]).
INS activates INSR.
RPS6KA2 group activates PPP1CB group (PPP1CB, PPP1CC, PPP1CA, PPP1R3C, PPP1R3D, PPP1R3B, PPP1R3A, PPP1R3E) by phosphorylation.
PPP1CB group activates GYS1/GYS2 by dephosphorylation.
GYS1/GYS2 activates Starch.
PRKCB inhibits INSR by phosphorylation.
MTOR activates RPS6KB1/RPS6KB2/102169319 [RPS6KB] by phosphorylation.
RPS6KB1/RPS6KB2/102169319 [RPS6KB] inhibits IRS1 by phosphorylation.
GSK3B inhibits GYS1/GYS2 by phosphorylation.
TRIB3 inhibits AKT1/AKT3/AKT2.
PRKAA2 group (PRKAA2, PRKAA1, PRKAB2, PRKAB1, PRKAG3, PRKAG1, PRKAG2) inhibits ACACB by phosphorylation.
Malonyl-CoA inhibits CPT1B.
N-Acylsphingosine activates PRKCQ/PRKCB/PRKCD and PTPA.
PRKCQ/PRKCB/PRKCD inhibits IRS1 by phosphorylation.
PTPA inhibits AKT1/AKT3/AKT2 by dephosphorylation.
INS indirectly activates NR1H3/NR1H2 and SREBF1/108635517 [SREBP1].
INSR activates IRS2 by phosphorylation.
IRS1 activates PIK3CA group.
IRS2 activates PIK3CA group.
NR1H3/NR1H2 indirectly activates SREBF1/108635517 [SREBP1].
SREBF1/108635517 [SREBP1] induces expression of ACACB.
PPP1CB group indirectly inhibits PYGM/PYGB/PYGL by dephosphorylation.
PYGM/PYGB/PYGL indirectly activates D-Glucose.
D-Fructose acts indirectly on PPARGC1B.
D-Fructose indirectly activates MLX/MLXIP/MLXIPL.
PPARGC1B activates SREBF1/108635517 [SREBP1] and MLX/MLXIP/MLXIPL.
MLX/MLXIP/MLXIPL induces expression of ACACB.
D-Glucose acts indirectly on PTPA.
PTPA activates MLX/MLXIP/MLXIPL by dephosphorylation.
PPARGC1A activates PPARA.
PPARA activates TRIB3.
FOXO1 induces expression of PCK1/PCK2 and G6PC1/G6PC2/G6PC3.
G6PC1/G6PC2/G6PC3 indirectly activates D-Glucose.
PCK1/PCK2 indirectly activates D-Glucose.
Malonyl-CoA inhibits CPT1A.
Diacylglycerol activates PRKCE and IKBKB.
PRKCE activates MAPK8/MAPK9/MAPK10.
PRKCE inhibits INSR by phosphorylation.
MAPK8/MAPK9/MAPK10 inhibits IRS2 by phosphorylation.
INSR activates OGT by phosphorylation.
IRS1 activates PIK3CA group by phosphorylation.
PIK3CA group activates Phosphatidylinositol-3,4,5-trisphosphate.
Phosphatidylinositol-3,4,5-trisphosphate activates PDPK1.
PDPK1 activates AKT1/AKT3/AKT2 by phosphorylation.
AKT1/AKT3/AKT2 activates NOS3 by phosphorylation.
AKT1/AKT3/AKT2 inhibits GSK3B and FOXO1 by phosphorylation.
NOS3 activates Nitric oxide.
GYS1/GYS2 glycosylates OGT.
GYS1/GYS2 activates (Gal)3 (GlcNAc)4 (Man)3.
OGT inhibits IRS1, PIK3CA group, PDPK1 and AKT1/AKT3/AKT2 by glycosylation.
OGT glycosylates NOS3, GSK3B, NR1H3/NR1H2 and MLX/MLXIP/MLXIPL.
PTEN inhibits Phosphatidylinositol-3,4,5-trisphosphate by dephosphorylation.
OGA indirectly inhibits OGT.
IL6 indirectly activates STAT3.
STAT3 induces expression of SOCS3.
SOCS3 indirectly inhibits IRS1.
Nitric oxide inhibits IRS1.
TNF activates TNFRSF1A.
TNFRSF1A indirectly activates MAPK8/MAPK9/MAPK10 and IKBKB.
IKBKB phosphorylates NFKBIA.
IKBKB inhibits IRS1 by phosphorylation.
NFKBIA dissociates from NFKB1/RELA.
NFKB1/RELA indirectly activates NOS3.
NFKB1/RELA induces expression of IL6 and TNF.
NOS3 indirectly activates Nitric oxide.
MAPK8/MAPK9/MAPK10 inhibits IRS1 by phosphorylation.
SOCS3 acts indirectly on SREBF1/108635517 [SREBP1].
SOCS3 inhibits IRS1 and IRS2.
SREBF1/108635517 [SREBP1] indirectly inhibits IRS2.
IKBKB inhibits IRS2 by phosphorylation.
OGT glycosylates CRTC2 and FOXO1.
CRTC2 activates CREB1 group (CREB1, CREB3L2, CREB3L3, CREB3, CREB3L4, CREB3L1, CREB5).
CREB1 group indirectly activates PPARGC1A.
PPARGC1A activates OGT.

[Genes]
PYGM (102183771): glycogen phosphorylase, muscle form [K00688; EC 2.4.1.1]
PYGB (102185666): glycogen phosphorylase, brain form [K00688; EC 2.4.1.1]
PYGL (102190697): glycogen phosphorylase, liver form [K00688; EC 2.4.1.1]
GYS1 (102188970): glycogen [starch] synthase, muscle [K00693; EC 2.4.1.11]
GYS2 (102189015): glycogen [starch] synthase, liver [K00693; EC 2.4.1.11]
GFPT2 (102170134): glutamine--fructose-6-phosphate aminotransferase [isomerizing] 2 [K00820; EC 2.6.1.16]
GFPT1 (102175034): glutamine--fructose-6-phosphate aminotransferase [isomerizing] 1 isoform X1 [K00820; EC 2.6.1.16]
PIK3CA (102168391): phosphatidylinositol 4,5-bisphosphate 3-kinase catalytic subunit alpha isoform [K00922; EC 2.7.1.153]
PIK3CD (102177551): phosphatidylinositol 4,5-bisphosphate 3-kinase catalytic subunit delta isoform isoform X1 [K00922; EC 2.7.1.153]
PIK3CB (102185042): phosphatidylinositol 4,5-bisphosphate 3-kinase catalytic subunit beta isoform [K00922; EC 2.7.1.153]
G6PC1 (102170730): glucose-6-phosphatase isoform X1 [K01084; EC 3.1.3.9]
G6PC2 (102174704): glucose-6-phosphatase 2 isoform X1 [K01084; EC 3.1.3.9]
G6PC3 (102179979): glucose-6-phosphatase 3 isoform X1 [K01084; EC 3.1.3.9]
PTEN (102185891): phosphatidylinositol 3,4,5-trisphosphate 3-phosphatase and dual-specificity protein phosphatase PTEN isoform X2 [K01110; EC 3.1.3.16, 3.1.3.48, 3.1.3.67]
PCK1 (102168742): phosphoenolpyruvate carboxykinase, cytosolic [GTP] [K01596; EC 4.1.1.32]
PCK2 (102179952): phosphoenolpyruvate carboxykinase [GTP], mitochondrial [K01596; EC 4.1.1.32]
ACACB (102178200): LOW QUALITY PROTEIN: acetyl-CoA carboxylase 2 [K01946; EC 6.4.1.2, 6.3.4.14, 2.1.3.15]
NFKB1 (102175660): nuclear factor NF-kappa-B p105 subunit isoform X1 [K02580]
PIK3R2 (102170135): phosphatidylinositol 3-kinase regulatory subunit beta isoform X1 [K02649]
PIK3R3 (102179343): phosphatidylinositol 3-kinase regulatory subunit gamma [K02649]
PIK3R1 (102188710): phosphatidylinositol 3-kinase regulatory subunit alpha isoform X1 [K02649]
GSK3B (102176363): glycogen synthase kinase-3 beta isoform X1 [K03083; EC 2.7.11.26]
TNF (100861232): tumor necrosis factor [K03156]
TNFRSF1A (102190310): tumor necrosis factor receptor superfamily member 1A [K03158]
RPS6KA2 (102174475): ribosomal protein S6 kinase alpha-2 isoform X1 [K04373; EC 2.7.11.1]
102179926: ribosomal protein S6 kinase alpha-6 [K04373; EC 2.7.11.1]
RPS6KA3 (102184607): ribosomal protein S6 kinase alpha-3 isoform X3 [K04373; EC 2.7.11.1]
RPS6KA1 (102191283): ribosomal protein S6 kinase alpha-1 isoform X1 [K04373; EC 2.7.11.1]
RPS6KA6 (108634353): ribosomal protein S6 kinase alpha-6 [K04373; EC 2.7.11.1]
MAPK8 (100861087): mitogen-activated protein kinase 8 isoform X1 [K04440; EC 2.7.11.24]
MAPK9 (102170408): mitogen-activated protein kinase 9 isoform X1 [K04440; EC 2.7.11.24]
MAPK10 (102182774): mitogen-activated protein kinase 10 isoform X1 [K04440; EC 2.7.11.24]
AKT1 (100860904): RAC-alpha serine/threonine-protein kinase [K04456; EC 2.7.11.1]
AKT3 (102174051): RAC-gamma serine/threonine-protein kinase isoform X1 [K04456; EC 2.7.11.1]
AKT2 (102187521): RAC-beta serine/threonine-protein kinase [K04456; EC 2.7.11.1]
INS (108634241): insulin [K04526]
INSR (102168996): insulin receptor isoform X1 [K04527; EC 2.7.10.1]
RPS6KB1 (100861297): ribosomal protein S6 kinase beta-1 [K04688; EC 2.7.11.1]
102169319: ribosomal protein S6 kinase beta-1-like [K04688; EC 2.7.11.1]
RPS6KB2 (102182675): ribosomal protein S6 kinase beta-2 isoform X1 [K04688; EC 2.7.11.1]
STAT3 (102186154): signal transducer and activator of transcription 3 [K04692]
SOCS3 (102187711): suppressor of cytokine signaling 3 [K04696]
NFKBIA (102169137): NF-kappa-B inhibitor alpha [K04734]
RELA (102174096): transcription factor p65 [K04735]
IL6 (100860785): interleukin-6 precursor [K05405]
PTPRF (102180719): receptor-type tyrosine-protein phosphatase F isoform X1 [K05695; EC 3.1.3.48]
PTPN1 (102191814): tyrosine-protein phosphatase non-receptor type 1 isoform X1 [K05696; EC 3.1.3.48]
CREB1 (102186065): cyclic AMP-responsive element-binding protein 1 isoform X1 [K05870]
PRKCD (102171471): protein kinase C delta type isoform X1 [K06068; EC 2.7.11.13]
CD36 (100860958): platelet glycoprotein 4 [K06259]
100860959: CD36-like protein [K06259]
108633303: platelet glycoprotein 4-like [K06259]
PPP1CB (102170985): serine/threonine-protein phosphatase PP1-beta catalytic subunit [K06269; EC 3.1.3.16]
PPP1CC (102181064): serine/threonine-protein phosphatase PP1-gamma catalytic subunit [K06269; EC 3.1.3.16]
PPP1CA (102181571): serine/threonine-protein phosphatase PP1-alpha catalytic subunit [K06269; EC 3.1.3.16]
PDPK1 (102184966): 3-phosphoinositide-dependent protein kinase 1 isoform X1 [K06276; EC 2.7.11.1]
IRS2 (108637286): insulin receptor substrate 2 [K07187]
PPP1R3C (102172686): protein phosphatase 1 regulatory subunit 3C [K07189]
PPP1R3D (102174315): protein phosphatase 1 regulatory subunit 3D [K07189]
PPP1R3B (102176299): protein phosphatase 1 regulatory subunit 3B isoform X1 [K07189]
PPP1R3A (102183659): protein phosphatase 1 regulatory subunit 3A isoform X1 [K07189]
PPP1R3E (108637008): protein phosphatase 1 regulatory subunit 3E [K07189]
SLC2A4 (102183003): solute carrier family 2, facilitated glucose transporter member 4 [K07191]
SREBF1 (100860908): sterol regulatory element-binding protein 1 [K07197]
108635517: LOW QUALITY PROTEIN: sterol regulatory element-binding protein 1-like [K07197]
PRKAA2 (102171295): 5'-AMP-activated protein kinase catalytic subunit alpha-2 [K07198; EC 2.7.11.31]
PRKAA1 (102181338): 5'-AMP-activated protein kinase catalytic subunit alpha-1 isoform X1 [K07198; EC 2.7.11.31]
PRKAB2 (102169928): 5'-AMP-activated protein kinase subunit beta-2 [K07199]
PRKAB1 (102181705): 5'-AMP-activated protein kinase subunit beta-1 [K07199]
PRKAG3 (100861301): 5'-AMP-activated protein kinase subunit gamma-3 [K07200]
PRKAG1 (102179737): 5'-AMP-activated protein kinase subunit gamma-1 [K07200]
PRKAG2 (102180727): 5'-AMP-activated protein kinase subunit gamma-2 isoform X1 [K07200]
FOXO1 (102184915): forkhead box protein O1 [K07201]
PPARGC1A (100861288): peroxisome proliferator-activated receptor gamma coactivator 1-alpha [K07202]
MTOR (100860902): serine/threonine-protein kinase mTOR [K07203; EC 2.7.11.1]
IKBKB (102177406): inhibitor of nuclear factor kappa-B kinase subunit beta isoform X1 [K07209; EC 2.7.11.10]
102169118: tyrosine-protein phosphatase non-receptor type 11 [K07293; EC 3.1.3.48]
PTPN11 (102177271): tyrosine-protein phosphatase non-receptor type 11 isoform X1 [K07293; EC 3.1.3.48]
PPARA (100861393): peroxisome proliferator-activated receptor alpha isoform X1 [K07294]
SLC2A1 (102174800): solute carrier family 2, facilitated glucose transporter member 1 [K07299]
SLC2A2 (102176460): solute carrier family 2, facilitated glucose transporter member 2 [K07593]
NR1H2 (102175236): oxysterols receptor LXR-beta isoform X1 [K08535]
NR1H3 (100860906): oxysterols receptor LXR-alpha [K08536]
SLC27A1 (102173729): long-chain fatty acid transport protein 1 [K08745; EC 6.2.1.-]
SLC27A4 (102190047): long-chain fatty acid transport protein 4 isoform X1 [K08745; EC 6.2.1.-]
SLC27A2 (102176613): very long-chain acyl-CoA synthetase [K08746; EC 6.2.1.-, 6.2.1.3]
SLC27A5 (102172839): bile acyl-CoA synthetase isoform X1 [K08748; EC 6.2.1.7]
SLC27A6 (102184423): long-chain fatty acid transport protein 6 [K08749]
CPT1A (102187923): carnitine O-palmitoyltransferase 1, liver isoform [K08765; EC 2.3.1.21]
SLC27A3 (102181455): solute carrier family 27 (fatty acid transporter), member 3 [K08772; EC 6.2.1.-]
CREB5 (102190378): cyclic AMP-responsive element-binding protein 5 isoform X1 [K09047]
CREB3L2 (102170199): cyclic AMP-responsive element-binding protein 3-like protein 2 [K09048]
CREB3L3 (102174829): cyclic AMP-responsive element-binding protein 3-like protein 3 isoform X1 [K09048]
CREB3 (102180221): cyclic AMP-responsive element-binding protein 3 isoform X1 [K09048]
CREB3L4 (102183745): cyclic AMP-responsive element-binding protein 3-like protein 4 isoform X1 [K09048]
CREB3L1 (102183893): cyclic AMP-responsive element-binding protein 3-like protein 1 [K09048]
MLX (100861042): max-like protein X isoform X1 [K09113]
MLXIP (102179406): MLX-interacting protein isoform X1 [K09113]
MLXIPL (102179624): carbohydrate-responsive element-binding protein isoform X1 [K09113]
OGT (102187305): UDP-N-acetylglucosamine--peptide N-acetylglucosaminyltransferase 110 kDa subunit isoform X1 [K09667; EC 2.4.1.255]
AGT (102187651): angiotensinogen [K09821]
NOS3 (102185338): nitric oxide synthase, endothelial [K13242; EC 1.14.13.39]
OGA (102179540): protein O-GlcNAcase [K15719; EC 3.2.1.169, 2.3.1.48]
IRS1 (102184858): insulin receptor substrate 1 [K16172]
CRTC2 (102180907): CREB-regulated transcription coactivator 2 isoform X1 [K16333]
PTPA (102170705): serine\/threonine-protein phosphatase 2A activator [K17605]
TBC1D4 (102180863): TBC1 domain family member 4 isoform X1 [K17902]
PPARGC1B (102172625): peroxisome proliferator-activated receptor gamma coactivator 1-beta [K17962]
PRKCE (102169016): protein kinase C epsilon type isoform X1 [K18050; EC 2.7.11.13]
PRKCQ (102170884): protein kinase C theta type [K18052; EC 2.7.11.13]
PRKCZ (102186420): protein kinase C zeta type isoform X1 [K18952; EC 2.7.11.13]
TRIB3 (102181514): tribbles homolog 3 [K19518]
CPT1B (102187210): LOW QUALITY PROTEIN: carnitine O-palmitoyltransferase 1, muscle isoform [K19523; EC 2.3.1.21]
PRKCB (102172114): protein kinase C beta type isoform X2 [K19662; EC 2.7.11.13]

Name of this pathway: Insulin resistance - Capra hircus (goat)
KEGG pathway chx04931
Class: Human Diseases > Endocrine and metabolic disease

Insulin resistance is a condition where cells become resistant to the effects of insulin. It is often found in people with health disorders, including obesity, type 2 diabetes mellitus, non-alcoholic fatty liver disease, and cardiovascular diseases. In this diagram multiple mechanisms underlying insulin resistance are shown: (a) increased phosphorylation of IRS (insulin receptor substrate) protein through serine/threonine kinases, such as JNK1 and IKKB, and protein kinase C, (b) increased IRS-1 proteasome degradation via mTOR signaling pathway, (c) decreased activation of signaling molecules including PI3K and AKT, (d) increase in activity of phosphatases including PTPs, PTEN, and PP2A. Regulatory actions such as oxidative stress, mitochondrial dysfunction, accumulation of intracellular lipid derivatives (diacylglycrol and ceramides), and inflammation (via IL-6 and TNFA) contribute to these mechanisms. Consequently, insulin resistance causes reduced GLUT4 translocation, resulting in glucose takeup and glycogen synthesis in skeletal muscle as well as increased hepatic gluconeogenesis and decreased glycogen synthesis in liver. At the bottom of the diagram, interplay between O-GlcNAcylation and serine/threonine phosphorylation is shown. Studies suggested that elevated O-GlcNAc level was correlated to high glucose-induced insulin resistance. Donor UDP-GlcNAc is induced through hexosamine biosynthesis pathway and added to proteins by O-GlcNAc transferase. Elevation of O-GlcNAc modification alters phosphorylation and function of key insulin signaling proteins including IRS-1, PI3K, PDK1, Akt and other transcription factor and cofactors, resulting in the attenuation of insulin signaling cascade.
